# Yeats2
Organism: Rattus norvegicus (translated from human by orthology)
Evidence: text mining, prediction, high-throughput screens or automatic expansion of pathway diagrams; not curated as such by hand
Identifier: A0A8I5ZPX3

Text-mined or predicted regulation:
1. Transcription factors without a cited paper, each regulates transcription of Yeats2: A0A8I5ZMQ8, E2f4, Egr1, Ets1, Foxa1, Gata2, Gata3, Mitf, Tfap2c, Tp53 [PAZAR, DoRothEA confidence D]; A0A8I5ZPH2, Satb1, Sox10 [ReMap, DoRothEA confidence D]; Zfp263 [ARACNe-GTEx, JASPAR, PAZAR, DoRothEA confidence B]